slitrk3a
Organism: Danio rerio

Receptors in cell-cell communication lists:
1. ptprdb: listed by ConnectomeDB2025; inferred from the human pair; PMID 22286174, 23345436
2. ptprsa: listed by ConnectomeDB2025; inferred from the human pair; PMID 23345436